(R)-pantothenate biosynthesis in Vibrio mytili

Class: Cofactor biosynthesis. Proteins placed by automatic annotation (unreviewed entries).

Sub-pathway: (R)-pantoate from 3-methyl-2-oxobutanoate
Step 1 of 2: 3-methyl-2-oxobutanoate hydroxymethyltransferase (EC 2.1.2.11). Genes: panB (SU60_11405, A0A0C3DHD4)
  (6R)-5,10-methylene-5,6,7,8-tetrahydrofolate + 3-methyl-2-oxobutanoate + H2O = 2-dehydropantoate + (6S)-5,6,7,8-tetrahydrofolate [RHEA:11824]
Step 2 of 2: 2-dehydropantoate 2-reductase (EC 1.1.1.169). Genes: SU60_13575 (A0A0C3DG36)
  (R)-pantoate + NADP(+) = 2-dehydropantoate + NADPH + H(+) [RHEA:16233]

Sub-pathway: (R)-pantothenate from (R)-pantoate and beta-alanine
Step 1 of 1: pantoate--beta-alanine ligase (AMP-forming) (EC 6.3.2.1). Genes: panC (SU60_11410, A0A0C3I6Z6)
  (R)-pantoate + beta-alanine + ATP = (R)-pantothenate + AMP + diphosphate + H(+) [RHEA:10912]
